Organism: Paracoccus chinensis. Proteins placed by automatic annotation (unreviewed entries).

Sub-pathway: CO(2) and NH(3) from urea (urease route)
Step 1 of 1: urease (EC 3.5.1.5). Genes: ureC (SAMN04487971_11042, A0A1G9JTF7), ureA (SAMN04487971_11045, A0A1G9JTQ0), ureB (SAMN04487971_11043, A0A1G9JU00)
  urea + 2 H2O + H(+) = hydrogencarbonate + 2 NH4(+) [RHEA:20557]

Pathway: urea degradation (nitrogen metabolism) in Paracoccus chinensis.
